Cell cycle organisation > DNA replication
Amborella trichopoda, MapMan bin assignment (PLAZA 5.0)

Identifier: 13.2
Parent bin: Cell cycle organisation
Child terms with annotated genes: Cell cycle organisation > DNA replication > preinitiation (22); Cell cycle organisation > DNA replication > initiation (10); Cell cycle organisation > DNA replication > elongation (25); Cell cycle organisation > DNA replication > maturation (6); Cell cycle organisation > DNA replication > telomere replication (14); Cell cycle organisation > DNA replication > endoreduplication (2)

Cell cycle organisation > DNA replication > preinitiation (22):
ATR0804G042, ATR0124G038, ATR0584G072, ATR0706G090, ATR0800G170, ATR0661G370, ATR0751G273, ATR0681G084, ATR0772G104, ATR0068G004, ATR0582G147, ATR0629G127, ATR0829G080, ATR0605G286, ATR0691G289, ATR0693G231, ATR0733G104, ATR0332G038, ATR0100G023, ATR0618G109, ATR0680G370, ATR0737G139

Cell cycle organisation > DNA replication > initiation (10):
- ATR0068G062
- ATR0078G008
- ATR0210G050
- ATR0481G004
- ATR0568G146
- ATR0579G085
- ATR0684G185
- ATR0691G022
- ATR0706G147
- ATR1159G085

Cell cycle organisation > DNA replication > elongation (25):
- ATR0012G041
- ATR0177G023
- ATR0320G020
- ATR0561G025
- ATR0568G075
- ATR0580G323
- ATR0584G016
- ATR0584G066
- ATR0598G158
- ATR0598G269
- ATR0618G446
- ATR0680G321
- ATR0681G355
- ATR0697G074
- ATR0697G081
- ATR0706G105
- ATR0709G002
- ATR0743G050
- ATR0757G019
- ATR0776G083
- ATR0807G137
- ATR0820G074
- ATR0820G092
- ATR0829G214
- ATR1001G012

Cell cycle organisation > DNA replication > maturation (6):
ATR0329G039 ATR0686G110 ATR0693G183 ATR0705G006 ATR0763G132 ATR0820G296

Cell cycle organisation > DNA replication > telomere replication (14):
- ATR0097G005
- ATR0225G007
- ATR0559G022
- ATR0564G404
- ATR0580G091
- ATR0594G087
- ATR0598G183
- ATR0680G183
- ATR0680G302
- ATR0681G222
- ATR0693G059
- ATR0739G097
- ATR0757G170
- ATR1149G147

Cell cycle organisation > DNA replication > endoreduplication (2):
ATR0594G128, ATR0605G091
